Pathway: Porphyrin metabolism - Stutzerimonas degradans
KEGG pathway sdeg00860
Organism: Stutzerimonas degradans (Prokaryotes > Bacteria > other Gammaproteobacteria > Stutzerimonas)
Genes are placed on KEGG's reference pathway by orthology. The organism may not use every step.
Class: Metabolism > Metabolism of cofactors and vitamins

Porphyrins are a group of chemical compounds with the backbone ring structure consisting of four linked pyrrole units. Metal complexes of porphyrins, as well as those of corrinoids with the one-carbon shorter ring structure, play important biological roles. They include iron-containing heme, magnesium-containing chlorophyll, nickel-containing coenzyme F430 and cobalt-containing cobamide (such as vitamin B12 coenzyme) as shown in this map.

Heme biosynthesis, plants and bacteria, glutamate => heme (module M00121, complete in this genome):
(1) L-Glutamate => L-Glutamyl-tRNA(Glu). tRNA(Glu) + L-Glutamate + ATP <=> L-Glutamyl-tRNA(Glu) + Diphosphate + AMP (R05578, EC 6.1.1.17). Catalysed by glutamyl-tRNA synthetase: GOM96_05825.
(2) L-Glutamyl-tRNA(Glu) => (S)-4-Amino-5-oxopentanoate. L-Glutamyl-tRNA(Glu) + NADPH + H+ <=> (S)-4-Amino-5-oxopentanoate + tRNA(Glu) + NADP+ (R04109, EC 1.2.1.70). Catalysed by glutamyl-tRNA reductase: GOM96_06545.
(3) (S)-4-Amino-5-oxopentanoate => 5-Aminolevulinate. 5-Aminolevulinate <=> (S)-4-Amino-5-oxopentanoate (R02272, EC 5.4.3.8). Catalysed by glutamate-1-semialdehyde 2,1-aminomutase: hemL (GOM96_08020).
(4) 5-Aminolevulinate => Porphobilinogen. 2 5-Aminolevulinate <=> Porphobilinogen + 2 H2O (R00036, EC 4.2.1.24). Catalysed by porphobilinogen synthase: hemB (GOM96_12625).
(5) Porphobilinogen => Hydroxymethylbilane. 4 Porphobilinogen + H2O <=> Hydroxymethylbilane + 4 Ammonia (R00084, EC 2.5.1.61). Catalysed by hydroxymethylbilane synthase: hemC (GOM96_12550).
(6) Hydroxymethylbilane => Uroporphyrinogen III. Hydroxymethylbilane <=> Uroporphyrinogen III + H2O (R03165, EC 4.2.1.75). Catalysed by uroporphyrinogen-III synthase: GOM96_12555.
(7) Uroporphyrinogen III => Coproporphyrinogen III. Uroporphyrinogen III <=> Coproporphyrinogen III + 4 CO2 (R03197, EC 4.1.1.37). Catalysed by uroporphyrinogen decarboxylase: hemE (GOM96_12745).
(8) Coproporphyrinogen III => Protoporphyrinogen IX. Coproporphyrinogen III + Oxygen <=> Protoporphyrinogen IX + 2 CO2 + 2 H2O (R03220, EC 1.3.3.3). Catalysed by coproporphyrinogen III oxidase: hemF (GOM96_10575). Alternatively: Coproporphyrinogen III + 2 S-Adenosyl-L-methionine <=> Protoporphyrinogen IX + 2 CO2 + 2 L-Methionine + 2 5'-Deoxyadenosine (R06895, EC 1.3.98.3). Catalysed by oxygen-independent coproporphyrinogen III oxidase: GOM96_00635, hemN (GOM96_01290), hemN (GOM96_02155).
(9) Protoporphyrinogen IX => Protoporphyrin. Protoporphyrinogen IX + 3 Acceptor <=> Protoporphyrin + 3 Reduced acceptor (R12605, EC 1.3.99.-). Catalysed by protoporphyrinogen IX oxidase: hemJ (GOM96_13010), GOM96_02520.
(10) Protoporphyrin => Heme. Protoporphyrin + Fe2+ <=> Heme + 2 H+ (R00310, EC 4.98.1.1). Catalysed by protoporphyrin/coproporphyrin ferrochelatase: GOM96_00725.

Cobalamin biosynthesis, cobyrinate a,c-diamide => cobalamin (module M00122, complete in this genome):
(1) Cob(II)yrinate a,c diamide => Adenosyl cobyrinate a,c diamide. 2 ATP + 2 Cob(II)yrinate a,c diamide + [Reduced NADPH---hemoprotein reductase] <=> 2 Triphosphate + 2 Adenosyl cobyrinate a,c diamide + [Oxidized NADPH---hemoprotein reductase] (R12184, EC 2.5.1.17). Catalysed by cob(I)alamin adenosyltransferase: GOM96_06420; cob(I)alamin adenosyltransferase: cobO (GOM96_15905).
(2) Adenosyl cobyrinate a,c diamide => Adenosyl cobyrinate hexaamide. Adenosyl cobyrinate a,c diamide + 4 L-Glutamine + 4 ATP + 4 H2O <=> Adenosyl cobyrinate hexaamide + 4 L-Glutamate + 4 Orthophosphate + 4 ADP (R05225, EC 6.3.5.10). Catalysed by adenosylcobyric acid synthase: GOM96_15930.
(3) Adenosyl cobyrinate hexaamide => Adenosyl cobinamide. ATP + Adenosyl cobyrinate hexaamide + (R)-1-Aminopropan-2-ol <=> ADP + Orthophosphate + Adenosyl cobinamide (R07302, EC 6.3.1.10). Catalysed by cobalamin biosynthesis protein CobC: GOM96_15925; adenosylcobinamide-phosphate synthase: GOM96_15920.
(4) Adenosyl cobinamide => Adenosyl cobinamide phosphate. Adenosyl cobinamide + ATP <=> Adenosyl cobinamide phosphate + ADP (R05221, EC 2.7.1.156). Catalysed by adenosylcobinamide kinase / adenosylcobinamide-phosphate guanylyltransferase: cobU (GOM96_15935). Alternatively: Adenosyl cobinamide + GTP <=> Adenosyl cobinamide phosphate + GDP (R06558, EC 2.7.1.156). Catalysed by adenosylcobinamide kinase / adenosylcobinamide-phosphate guanylyltransferase: cobU.
  Alternative to steps 3-4: Adenosyl cobyrinate hexaamide => Adenosyl cobinamide phosphate. Adenosyl cobyrinate hexaamide + D-1-Aminopropan-2-ol O-phosphate + ATP <=> Adenosyl cobinamide phosphate + ADP + Orthophosphate (R06529, EC 6.3.1.10). Catalysed by cobalamin biosynthesis protein CobC: GOM96_15925; adenosylcobinamide-phosphate synthase: GOM96_15920.
(5) Adenosyl cobinamide phosphate => Adenosine-GDP-cobinamide. Adenosyl cobinamide phosphate + GTP <=> Adenosine-GDP-cobinamide + Diphosphate (R05222, EC 2.7.7.62). Catalysed by adenosylcobinamide kinase / adenosylcobinamide-phosphate guanylyltransferase: cobU.
(6) New starting compound: Dimethylbenzimidazole => N1-(5-Phospho-alpha-D-ribosyl)-5,6-dimethylbenzimidazole. Nicotinate D-ribonucleotide + Dimethylbenzimidazole <=> Nicotinate + N1-(5-Phospho-alpha-D-ribosyl)-5,6-dimethylbenzimidazole + H+ (R04148, EC 2.4.2.21). Catalysed by nicotinate-nucleotide--dimethylbenzimidazole phosphoribosyltransferase: cobT (GOM96_15940).
(7) N1-(5-Phospho-alpha-D-ribosyl)-5,6-dimethylbenzimidazole => alpha-Ribazole. N1-(5-Phospho-alpha-D-ribosyl)-5,6-dimethylbenzimidazole + H2O <=> alpha-Ribazole + Orthophosphate (R04594, EC 3.1.3.73). Catalysed by alpha-ribazole phosphatase: GOM96_15945.
(8) Adenosine-GDP-cobinamide + alpha-Ribazole => Cobamide coenzyme. Cobamide coenzyme + GMP <=> Adenosine-GDP-cobinamide + alpha-Ribazole (R05223, EC 2.7.8.26). Catalysed by adenosylcobinamide-GDP ribazoletransferase: GOM96_15950.

Siroheme biosynthesis, glutamyl-tRNA => siroheme (module M00846, complete in this genome):
(1) L-Glutamyl-tRNA(Glu) => (S)-4-Amino-5-oxopentanoate. Reaction R04109 (GOM96_06545), as in step 2 of module M00121.
(2) (S)-4-Amino-5-oxopentanoate => 5-Aminolevulinate. Reaction R02272 (hemL), as in step 3 of module M00121.
(3) 5-Aminolevulinate => Porphobilinogen. Reaction R00036 (hemB), as in step 4 of module M00121.
(4) Porphobilinogen => Hydroxymethylbilane. Reaction R00084 (hemC), as in step 5 of module M00121.
(5) Hydroxymethylbilane => Uroporphyrinogen III. Reaction R03165 (GOM96_12555), as in step 6 of module M00121.
(6) Uroporphyrinogen III => Precorrin 2. 2 S-Adenosyl-L-methionine + Uroporphyrinogen III <=> 2 S-Adenosyl-L-homocysteine + Precorrin 2 (R03194, EC 2.1.1.107). Catalysed by uroporphyrin-III C-methyltransferase / precorrin-2 dehydrogenase / sirohydrochlorin ferrochelatase: cobA (GOM96_18100); uroporphyrin-III C-methyltransferase: cobA (GOM96_14305), cobA (GOM96_03305); uroporphyrin-III C-methyltransferase: GOM96_12560.
(7) Precorrin 2 => Sirohydrochlorin. Precorrin 2 + NAD+ <=> Sirohydrochlorin + NADH + H+ (R03947, EC 1.3.1.76). Catalysed by uroporphyrin-III C-methyltransferase / precorrin-2 dehydrogenase / sirohydrochlorin ferrochelatase: cobA.
(8) Sirohydrochlorin => Siroheme. Siroheme + 2 H+ <=> Fe2+ + Sirohydrochlorin (R02864, EC 4.99.1.4). Catalysed by uroporphyrin-III C-methyltransferase / precorrin-2 dehydrogenase / sirohydrochlorin ferrochelatase: cobA.

Further reactions:
  Cobyrinate => Cob(II)yrinate a,c diamide. Cobyrinate + 2 L-Glutamine + 2 ATP + 2 H2O <=> Cob(II)yrinate a,c diamide + 2 L-Glutamate + 2 ADP + 2 Orthophosphate (R05815, EC 6.3.5.11). Catalysed by cobyrinic acid a,c-diamide synthase: GOM96_15910.
  Hydrogenobyrinate => Hydrogenobyrinate a,c diamide. Hydrogenobyrinate + 2 L-Glutamine + 2 ATP + 2 H2O <=> Hydrogenobyrinate a,c diamide + 2 Orthophosphate + 2 L-Glutamate + 2 ADP (R05224, EC 6.3.5.9). Catalysed by cobyrinic acid a,c-diamide synthase: GOM96_15910.
  Hydrogenobyrinate a,c diamide => Cob(II)yrinate a,c diamide. Hydrogenobyrinate a,c diamide + Cobalt ion + ATP + H2O <=> Cob(II)yrinate a,c diamide + Orthophosphate + ADP + H+ (R05227, EC 6.6.1.2). Catalysed by cobaltochelatase CobN: cobN (GOM96_00410).
  Coproporphyrin III => Fe-coproporphyrin III. Fe-coproporphyrin III + 2 H+ <=> Coproporphyrin III + Fe2+ (R11329, EC 4.99.1.9). Catalysed by protoporphyrin/coproporphyrin ferrochelatase: GOM96_00725.
  Siroheme => 12,18-Didecarboxysiroheme. Siroheme <=> 12,18-Didecarboxysiroheme + 2 CO2 (R12000, EC 4.1.1.111). Catalysed by siroheme decarboxylase: GOM96_14350, GOM96_14355, GOM96_14360, GOM96_14365.
  Cob(I)yrinate a,c diamide => Adenosyl cobyrinate a,c diamide. Cob(I)yrinate a,c diamide + ATP <=> Adenosyl cobyrinate a,c diamide + Triphosphate (R05220, EC 2.5.1.17). Catalysed by cob(I)alamin adenosyltransferase: GOM96_06420; cob(I)alamin adenosyltransferase: cobO.
  Uroporphyrinogen I => Coproporphyrinogen I. Uroporphyrinogen I <=> Coproporphyrinogen I + 4 CO2 (R04972, EC 4.1.1.37). Catalysed by uroporphyrinogen decarboxylase: hemE.
  Fe2+ => Fe3+. Oxygen + 4 Fe2+ + 4 H+ <=> 4 Fe3+ + 2 H2O (R00078, EC 1.16.3.1). Catalysed by bacterioferritin: bfr (GOM96_13510), bfr (GOM96_04480).
  Heme => Heme O. Heme + H2O + trans,trans-Farnesyl diphosphate <=> Heme O + Diphosphate (R07411, EC 2.5.1.141). Catalysed by heme o synthase: GOM96_10235.
  Heme O => Heme A. Heme O + H2O + 2 Acceptor <=> Heme A + 2 Reduced acceptor (R07412, EC 1.17.99.9). Catalysed by heme a synthase: GOM96_10230.
  Heme => Biliverdin-IX-delta + Fe2+. Heme + 3 Reduced acceptor + 3 Oxygen <=> Biliverdin-IX-delta + CO + Fe2+ + 3 Acceptor + 3 H2O (R11816, EC 1.14.99.58). Catalysed by heme oxygenase (biliverdin-IX-beta and delta-forming): GOM96_06370.
  Heme => Biliverdin-IX-beta + Fe2+. Heme + 3 Reduced acceptor + 3 Oxygen <=> Biliverdin-IX-beta + CO + Fe2+ + 3 Acceptor + 3 H2O (R11817, EC 1.14.99.58). Catalysed by heme oxygenase (biliverdin-IX-beta and delta-forming): GOM96_06370.
  Dihydro-heme d1 => Heme d1. Dihydro-heme d1 + Acceptor <=> Heme d1 + Reduced acceptor (R12698). Catalysed by dihydro-heme d1 dehydrogenase: GOM96_14300, GOM96_15240.
  Cob(I)alamin => Cobamide coenzyme. ATP + Cob(I)alamin <=> Triphosphate + Cobamide coenzyme (R01492, EC 2.5.1.17). Catalysed by cob(I)alamin adenosyltransferase: GOM96_06420; cob(I)alamin adenosyltransferase: cobO.
  Cobinamide => Adenosyl cobinamide. ATP + Cobinamide <=> Triphosphate + Adenosyl cobinamide (R07268, EC 2.5.1.17). Catalysed by cob(I)alamin adenosyltransferase: GOM96_06420; cob(I)alamin adenosyltransferase: cobO.

Modules complete in this genome:
  Heme biosynthesis, plants and bacteria, glutamate => heme (M00121)
  Cobalamin biosynthesis, cobyrinate a,c-diamide => cobalamin (M00122)
  Siroheme biosynthesis, glutamyl-tRNA => siroheme (M00846)
